Protein lipoylation via endogenous pathway in Amycolatopsis antarctica

Class: Protein modification. Proteins placed by automatic annotation (unreviewed entries).

Sub-pathway: protein N(6)-(lipoyl)lysine from octanoyl-[acyl-carrier-protein]
Step 1 of 2: lipoyl(octanoyl) transferase (EC 2.3.1.181). Genes: lipB (CFN78_27575, A0A263CX87)
  octanoyl-[ACP] + L-lysyl-[protein] = N(6)-octanoyl-L-lysyl-[protein] + holo-[ACP] + H(+) [RHEA:17665]
Step 2 of 2: lipoyl synthase (EC 2.8.1.8). Genes: lipA (CFN78_28320, A0A263CUS6)
  [[Fe-S] cluster scaffold protein carrying a second [4Fe-4S](2+) cluster] + N(6)-octanoyl-L-lysyl-[protein] + 2 oxidized [2Fe-2S]-[ferredoxin] + 2 S-adenosyl-L-methionine + 4 H(+) = [[Fe-S] cluster scaffold protein] + N(6)-[(R)-dihydrolipoyl]-L-lysyl-[protein] + 4 Fe(3+) + 2 hydrogen sulfide + 2 5'-deoxyadenosine + 2 L-methionine + 2 reduced [2Fe-2S]-[ferredoxin] [RHEA:16585]
